Arginine and proline metabolism in Bacteroides coprophilus (metagenomic species pangenome msp_0114)
Subsystem of Gut microbiome atlas model msp_0114, a genome-scale metabolic model of Bacteroides coprophilus (metagenomic species pangenome msp_0114). It holds 22 reactions.
The model file names no subsystems; reactions are grouped by the subsystem or pathway that their identifiers have in BiGG, VMH, KEGG or MetaCyc, so a group may be only a fragment of its pathway.

1. L-Arginine carboxy-lyase, EC 4.1.1.19
   L-Arginine + H+ -> CO2 + Agmatine  (cytosol)

2. Agmatine amidinohydrolase, EC 3.5.3.11
   H2O + Agmatine -> Urea + Putrescine  (cytosol)

3. Acetyl-CoA:alkane-alpha,omega-diamine N-acetyltransferase, EC 2.3.1.57
   Acetyl-CoA + Putrescine -> CoA + H+ + N-Acetylputrescine  (cytosol)

4. Agmatine iminohydrolase, EC 3.5.3.12
   H2O + Agmatine -> NH3 + N-Carbamoylputrescine  (cytosol)

5. N-Carbamoylputrescine amidohydrolase, EC 3.5.1.53
   H2O + 2 H+ + N-Carbamoylputrescine -> CO2 + NH3 + Putrescine  (cytosol)

6. N2-Acetyl-L-ornithine amidohydrolase, EC 3.5.1.14, 3.5.1.16
   H2O + N-Acetylornithine -> Acetate + Ornithine  (cytosol)

7. Carbamoyl-phosphate:L-ornithine carbamoyltransferase, EC 2.1.3.3
   Ornithine + Carbamoylphosphate -> Phosphate + 2 H+ + Citrulline  (cytosol)

8. L-Proline:NAD+ 5-oxidoreductase, EC 1.5.1.2
   NAD + L-Proline <-> NADH + H+ + 1-Pyrroline-5-carboxylate  (cytosol)

9. L-Proline:NADP+ 5-oxidoreductase, EC 1.5.1.2
   NADP + L-Proline <-> NADPH + H+ + 1-Pyrroline-5-carboxylate  (cytosol)

10. alpha-Aminobutyryl histidine hydrolase, EC 3.4.13.3
   H2O + Homocarnosine <-> L-Histidine + GABA  (cytosol)

11. N2-Acetyl-L-ornithine:2-oxoglutarate aminotransferase, EC 2.6.1.11
   2-Oxoglutarate + N-Acetylornithine <-> L-Glutamate + 2-Acetamido-5-oxopentanoate  (cytosol)

12. ATP:L-glutamate 5-phosphotransferase, EC 2.7.2.11
   ATP + L-Glutamate + H+ <-> ADP + L-Glutamyl 5-phosphate  (cytosol)

13. L-Glutamate-5-semialdehyde:NADP+ 5-oxidoreductase (phosphorylationg), EC 1.2.1.41
   NADP + Phosphate + L-Glutamate5-semialdehyde <-> NADPH + L-Glutamyl 5-phosphate  (cytosol)

14. N-Acetyl-L-glutamate-5-semialdehyde:NADP+ 5-oxidoreductase, EC 1.2.1.38
   NADP + Phosphate + 2-Acetamido-5-oxopentanoate <-> NADPH + n-acetylglutamyl-phosphate  (cytosol)

15. ATP:N-acetyl-L-glutamate 5-phosphotransferase, EC 2.7.2.8
   ATP + H+ + N-Acetyl-L-glutamate <-> ADP + n-acetylglutamyl-phosphate  (cytosol)

16. D-Proline:oxygen oxidoreductase (deaminating), EC 1.4.3.3
   O2 + D-Proline -> H2O2 + 1-Pyrroline-2-carboxylate  (cytosol)

17. Creatinine iminohydrolase, EC 3.5.4.21
   H2O + H+ + Creatinine -> NH3 + N-Methylhydantoin  (cytosol)

18. trans-4-Hydroxy-L-proline:NAD+ 5-oxidoreductase, EC 1.5.1.2, 1.5.1.12
   NAD + trans-4-Hydroxy-L-proline <-> NADH + H+ + 3-Hydroxy-L-1-pyrroline-5-carboxylate  (cytosol)

19. trans-4-Hydroxy-L-proline:NADP+ 5-oxidoreductase, EC 1.5.1.2, 1.5.1.12
   NADP + trans-4-Hydroxy-L-proline <-> NADPH + H+ + 3-Hydroxy-L-1-pyrroline-5-carboxylate  (cytosol)

20. trans-4-Hydroxy-L-proline 2-epimerase, EC 5.1.1.8
   trans-4-Hydroxy-L-proline <-> cis-4-Hydroxy-D-proline  (cytosol)

21. cis-4-Hydroxy-D-proline:oxygen oxidoreductase (deaminating), EC 1.4.3.3
   O2 + cis-4-Hydroxy-D-proline -> H2O2 + 1-Pyrroline-4-hydroxy-2-carboxylate  (cytosol)

22. carbamoyl-phosphate:N2-succinyl-L-ornithine carbamoyltransferase, EC 2.1.3.11
   Carbamoylphosphate + N2-Succinyl-L-ornithine <-> Phosphate + N-Succinyl-L-citrulline  (cytosol)